EMBL GEMs Bifidobacterium crudilactis LMG 23609: Citric Acid Cycle
Organism: Bifidobacterium crudilactis LMG 23609
8 reactions and 7 genes.
The model file names no subsystems; reactions are grouped by the subsystem or pathway that their identifiers have in BiGG, VMH, KEGG or MetaCyc, so a group may be only a fragment of its pathway.

1. Fumarase, EC 4.2.1.2
   Fumarate + H2O ⇌ L-Malate  (cytosol)

2. Malate dehydrogenase, EC 1.1.1.37
   L-Malate + NAD+ ⇌ H+ + NADH + Oxaloacetate  (cytosol)
   Genes: ACFWT0_RS04235 [WP_034252912_1] or WP_034253045.1

3. Citrate synthase, EC 2.3.3.3
   Acetyl-CoA + H2O + Oxaloacetate → Citrate + CoA + H+  (cytosol)
   Genes: ACFWT0_RS00440 [WP_034253598_1]

4. Aconitase, EC 4.2.1.3
   Citrate ⇌ Isocitrate  (cytosol)
   Genes: WP_034252793.1

5. Aconitase (half-reaction B, Isocitrate hydro-lyase), EC 4.2.1.3
   Cis-Aconitate + H2O ⇌ Isocitrate  (cytosol)
   Genes: WP_034252793.1

6. Isocitrate dehydrogenase (NADP), EC 1.1.1.42
   Isocitrate + NADP+ ⇌ 2-Oxoglutarate + CO2 + NADPH  (cytosol)
   Genes: WP_034252336.1

7. Aconitase (half-reaction A, Citrate hydro-lyase), EC 4.2.1.3
   Citrate ⇌ Cis-Aconitate + H2O  (cytosol)
   Genes: WP_034252793.1

8. Succinyl-CoA synthetase (ADP-forming), EC 6.2.1.5
   ATP + CoA + Succinate ⇌ ADP + Phosphate + Succinyl-CoA  (cytosol)
   Genes: WP_034252391.1 and WP_084674577.1

Genes: WP_034252793.1, ACFWT0_RS00440, WP_034252336.1, ACFWT0_RS04235, WP_034253045.1, WP_034252391.1, WP_084674577.1